Arginine biosynthesis in Vibrio parahaemolyticus RIMD 2210633 RIMD 2210633 sub RIMD 2210633

Genome GCF_000196095.1 (Gammaproteobacteria); 11 of 12 orthologous groups present.

- ArgA, N-acetylglutamate synthase (COG1246; EC 2.3.1.1): VP_RS05865 (WP_005478928.1, 235 aa), VP_RS06680 (WP_005480622.1, 158 aa), VP_RS09725 (WP_005481688.1, 141 aa), VP_RS11515 (WP_005482311.1, 445 aa), VP_RS12990 (WP_005455096.1, 301 aa), VP_RS13530 (WP_005465154.1, 624 aa), VP_RS14490 (WP_024699241.1, 142 aa), VP_RS22675 (WP_005462739.1, 151 aa)
- ArgB, N-acetylglutamate kinase (COG0548; EC 2.7.2.8): VP_RS11515 (WP_005482311.1, 445 aa), VP_RS13540 (WP_005480488.1, 263 aa)
- ArgC, N-acetyl-gamma-glutamylphosphate reductase (COG0002; EC 1.2.1.38): VP_RS13545 (WP_005465147.1, 334 aa)
- ArgD, Acetylornithine aminotransferase (COG0160; EC 2.6.1.11): VP_RS08290 (WP_005464458.1, 421 aa), VP_RS08515 (WP_005464684.1, 423 aa), VP_RS09435 (WP_005490729.1, 958 aa), VP_RS16405 (WP_005481438.1, 459 aa)
- ArgD, Acetylornithine aminotransferase (COG4992; EC 2.6.1.11;EC 2.6.1.17): VP_RS13725 (WP_005458126.1, 403 aa)
- ArgE, Acetylornithine deacetylase (COG0624; EC 3.5.1.16): VP_RS06640 (WP_005480751.1, 507 aa), VP_RS11010 (WP_005457682.1, 378 aa), VP_RS13550 (WP_005465145.1, 378 aa), VP_RS22870 (WP_005480156.1, 374 aa)
- CarA, Carbamoylphosphate synthase small subunit (COG0505; EC 6.3.5.5): VP_RS02245 (WP_011105665.1, 379 aa)
- CarB, Carbamoylphosphate synthase large subunit (COG0458; EC 6.3.5.5): VP_RS01140 (WP_005462477.1, 321 aa), VP_RS02250 (WP_005461228.1, 1077 aa)
- ArgF, Ornithine carbamoyltransferase (COG0078; EC 2.1.3.3): VP_RS13010 (WP_005455105.1, 334 aa)
- ArgG, Argininosuccinate synthase (COG0137; EC 6.3.4.5): VP_RS13535 (WP_005465152.1, 404 aa)
- ArgH, Argininosuccinate lyase (COG0165; EC 4.3.2.1): VP_RS13530 (WP_005465154.1, 624 aa)
Not found in this genome: ArgJ (COG1364)
